# Cellular respiration > oxidative phosphorylation > cytochrome c oxidase complex > core components > component COX6b

Organism: Brassica oleracea
Source: MapMan bin assignment (PLAZA 5.0)

Genes assigned to this bin (6):
BolC1t02398H, BolC5t30850H, BolC7t42650H, BolC7t46068H, BolC8t47957H, BolC8t49795H

Identifier: 2.4.5.1.7
Parent bin: Cellular respiration > oxidative phosphorylation > cytochrome c oxidase complex > core components
